XMP biosynthesis via de novo pathway in Dinothrombium tinctorium

Class: Purine metabolism. Proteins placed by automatic annotation (unreviewed entries).

Sub-pathway: XMP from IMP
Step 1 of 1: IMP dehydrogenase (EC 1.1.1.205). Genes: B4U79_06226 (A0A3S3PHK1)
  IMP + NAD(+) + H2O = XMP + NADH + H(+) [RHEA:11708]
